Organism: Propithecus coquereli. Proteins placed by automatic annotation (unreviewed entries).

Sub-pathway: glutaryl-CoA from L-lysine
Step 1 of 6: saccharopine dehydrogenase (NADP(+), L-lysine-forming) (EC 1.5.1.8); saccharopine dehydrogenase (NAD(+), L-glutamate-forming) (EC 1.5.1.9). Genes: ENSPCOG00000027625.1 (A0A2K6GUC7)
  L-saccharopine + NADP(+) + H2O = L-lysine + 2-oxoglutarate + NADPH + H(+) [RHEA:19373]
  L-saccharopine + NAD(+) + H2O = (S)-2-amino-6-oxohexanoate + L-glutamate + NADH + H(+) [RHEA:24520]
Step 6 of 6: dihydrolipoyllysine-residue succinyltransferase (EC 2.3.1.61). Genes: ENSPCOG00000023446.1 (A0A2K6G8V4)
  N(6)-[(R)-dihydrolipoyl]-L-lysyl-[protein] + succinyl-CoA = N(6)-[(R)-S(8)-succinyldihydrolipoyl]-L-lysyl-[protein] + CoA [RHEA:15213]

Pathway: L-lysine degradation via saccharopine pathway (amino-acid degradation) in Propithecus coquereli.
